Organism: Hordeum vulgare
Source: MapMan bin assignment (PLAZA 5.0)

Genes assigned to this bin (1):
- Horvu_MOREX_6H01G465400

MapMan bin: Photosynthesis > photophosphorylation > chlororespiration > NADH dehydrogenase-like (NDH) complex > lumen subcomplex L > component PnsL4
Identifier: 1.1.8.1.4.4
Parent bin: Photosynthesis > photophosphorylation > chlororespiration > NADH dehydrogenase-like (NDH) complex > lumen subcomplex L
